A KEGG organism pathway
Organism: Mycolicibacterium duvalii (Prokaryotes > Bacteria > Actinomycetota > Mycolicibacterium)
Genes are placed on KEGG's reference pathway by orthology. The organism may not use every step.
Only part of this genome's gene assignments is listed here.

Reactions
* UDP-alpha-D-galactose <=> UDP-alpha-D-galactofuranose (R00505, EC 5.4.99.9). Catalysed by UDP-galactopyranose mutase: glf (MDUV_45770).
* D-Tagatose 6-phosphate <=> D-Tagatose 1,6-bisphosphate. D-Tagatose 6-phosphate + ATP <=> D-Tagatose 1,6-bisphosphate + ADP (R03236, EC 2.7.1.11). Catalysed by ATP-dependent phosphofructokinase / diphosphate-dependent phosphofructokinase: pfkA (MDUV_24090).
* Lactose => alpha-D-Glucose + D-Galactose. Lactose + H2O <=> alpha-D-Glucose + D-Galactose (R01678, EC 3.2.1.23). Catalysed by beta-galactosidase: MDUV_51600.
* Galactan => D-Galactose. Galactan + H2O <=> D-Galactose + Galactan (R01105, EC 3.2.1.23). Catalysed by beta-galactosidase: MDUV_51600.
* Sucrose => D-Glucose + D-Fructose. Sucrose + H2O <=> D-Fructose + D-Glucose (R00801, EC 3.2.1.20). Catalysed by alpha-glucosidase: malZ (MDUV_17940).
* D-Glucose 1-phosphate <=> UDP-glucose. UTP + D-Glucose 1-phosphate <=> Diphosphate + UDP-glucose (R00289, EC 2.7.7.9). Catalysed by UTP--glucose-1-phosphate uridylyltransferase: galU (MDUV_53160).
* D-Glucose 1-phosphate <=> alpha-D-Glucose 6-phosphate (R00959, EC 5.4.2.2). Catalysed by phosphoglucomutase: pgm (MDUV_25480).

The pathway described above: Galactose metabolism - Mycolicibacterium duvalii
KEGG pathway mdu00052
Class: Metabolism > Carbohydrate metabolism

Modules complete in this genome
* UDP-Galf biosynthesis, UDP-Glc => UDP-Galf (M01004)
